Target: MAPKAPK3
Organism: Homo sapiens
Evidence: text mining, prediction, high-throughput screens or automatic expansion of pathway diagrams; not curated as such by hand
Identifier: Q16644
Protein name: MAP kinase-activated protein kinase 3

Text-mined or predicted regulation:
- Transcription factors without a cited paper, each regulates transcription of MAPKAPK3: ARID2, CEBPD, ELF1, ETV1, KDM5B, LYL1, MAF, MYNN, NEUROD1, NFKB1, SMAD1, SMAD5, SOX9, SP4, ZKSCAN1, ZNF263, ZNF639 [ReMap, DoRothEA confidence D]; BCL6 [HOCOMOCO, JASPAR, ReMap, DoRothEA confidence C]; CEBPA, SPI1 [ARACNe-GTEx, PAZAR, DoRothEA confidence D]; CTCF [ENCODE-proximal, PAZAR, DoRothEA confidence D]; E2F1, E2F4, EGR1, ESR1, ETS1, FOS, FOXA1, FOXP1, GATA3, HNF4A, MITF, TAL1, TFAP2C [PAZAR, DoRothEA confidence D]; MAZ [ARACNe-GTEx, ReMap, DoRothEA confidence C]; PROX1 [JASPAR, ReMap, DoRothEA confidence C]; RAD21 [ENCODE-proximal]; STAT1 [JASPAR, PAZAR, ReMap, DoRothEA confidence B]